Cellular respiration > glycolysis > cytosolic glycolysis > phosphofructokinase activities
Physcomitrium patens, MapMan bin assignment (PLAZA 5.0)

Identifier: 2.1.1.1
Parent bin: Cellular respiration > glycolysis > cytosolic glycolysis
Child terms with annotated genes: Cellular respiration > glycolysis > cytosolic glycolysis > phosphofructokinase activities > ATP-dependent phosphofructokinase (5); Cellular respiration > glycolysis > cytosolic glycolysis > phosphofructokinase activities > pyrophosphate-dependent phosphofructokinase (5)

Cellular respiration > glycolysis > cytosolic glycolysis > phosphofructokinase activities > ATP-dependent phosphofructokinase (5):
LOC112283154, LOC112286560, LOC112291863, LOC112293526, PFK

Cellular respiration > glycolysis > cytosolic glycolysis > phosphofructokinase activities > pyrophosphate-dependent phosphofructokinase (5):
- LOC112274296 (pyrophosphate--fructose 6-phosphate 1-phosphotransferase subunit alpha)
- LOC112281835 (pyrophosphate--fructose 6-phosphate 1-phosphotransferase subunit beta)
- LOC112292326 (pyrophosphate--fructose 6-phosphate 1-phosphotransferase subunit beta)
- LOC112295193 (pyrophosphate--fructose 6-phosphate 1-phosphotransferase subunit alpha)
- PFP-BETA
